# Benzoate degradation - Mycolicibacterium poriferae
KEGG pathway mpof00362
Organism: Mycolicibacterium poriferae (Prokaryotes > Bacteria > Actinomycetota > Mycolicibacterium)
Genes are placed on KEGG's reference pathway by orthology. The organism may not use every step.
Class: Metabolism > Xenobiotics biodegradation and metabolism

Reactions:
- 2-Hydroxycyclohexane-1-carbonyl-CoA => 2-Oxocyclohexane-1-carbonyl-CoA. 2-Hydroxycyclohexane-1-carbonyl-CoA + NAD+ <=> 2-Oxocyclohexane-1-carbonyl-CoA + NADH + H+ (R05582, EC 1.1.1.-). Catalysed by 2-hydroxycyclohexanecarboxyl-CoA dehydrogenase: MPOR_21210, MPOR_42750.
- Cyclohexane-1-carboxylate => trans-4-Hydroxycyclohexanecarboxylate. Cyclohexane-1-carboxylate + 2 Reduced ferredoxin + Oxygen + 2 H+ <=> trans-4-Hydroxycyclohexanecarboxylate + 2 Oxidized ferredoxin + H2O (R13327, EC 1.14.15.40). Catalysed by 3-phenylpropionate/trans-cinnamate dioxygenase ferredoxin reductase component: MPOR_14620, MPOR_14990, MPOR_16160, MPOR_37970; ferredoxin, 2Fe-2S: MPOR_37950.
- 2-Hydroxy-2,4-pentadienoate => 4-Hydroxy-2-oxopentanoate. 2-Hydroxy-2,4-pentadienoate + H2O <=> 4-Hydroxy-2-oxopentanoate (R02601, EC 4.2.1.80). Catalysed by 2-keto-4-pentenoate hydratase: MPOR_53440.
- 4-Hydroxy-2-oxopentanoate => Acetaldehyde + Pyruvate. Acetaldehyde + Pyruvate <=> 4-Hydroxy-2-oxopentanoate (R00750, EC 4.1.3.39). Catalysed by 4-hydroxy 2-oxovalerate aldolase: MPOR_20400, bphI-2 (MPOR_53420).
- Acetaldehyde <=> Acetyl-CoA. Acetaldehyde + CoA + NAD+ <=> Acetyl-CoA + NADH + H+ (R00228, EC 1.2.1.10). Catalysed by acetaldehyde dehydrogenase: mhpF (MPOR_53430).
- 3-Oxoadipyl-CoA => Succinyl-CoA + Acetyl-CoA. Succinyl-CoA + Acetyl-CoA <=> CoA + 3-Oxoadipyl-CoA (R00829, EC 2.3.1.16). Catalysed by acetyl-CoA acyltransferase: MPOR_23200, MPOR_29400, MPOR_43110, MPOR_46540, ltp1 (MPOR_47560).
- 2-Carboxy-2,5-dihydro-5-oxofuran-2-acetate <=> 2-Oxo-2,3-dihydrofuran-5-acetate. 2-Carboxy-2,5-dihydro-5-oxofuran-2-acetate <=> 2-Oxo-2,3-dihydrofuran-5-acetate + CO2 (R03470, EC 4.1.1.44). Catalysed by 4-carboxymuconolactone decarboxylase: MPOR_23390, pcaC_3 (MPOR_29240), MPOR_43160, pcaC_5 (MPOR_52590).
- 3-Hydroxypimeloyl-CoA => 3-Oxopimeloyl-CoA. 3-Hydroxypimeloyl-CoA + NAD+ <=> 3-Oxopimeloyl-CoA + NADH + H+ (R05305, EC 1.1.1.35). Catalysed by 3-hydroxyacyl-CoA dehydrogenase / enoyl-CoA hydratase / 3-hydroxybutyryl-CoA epimerase: MPOR_51730.
- 3-Oxopimeloyl-CoA => Glutaryl-CoA. 3-Oxopimeloyl-CoA + CoA <=> Glutaryl-CoA + Acetyl-CoA (R05586, EC 2.3.1.16). Catalysed by acetyl-CoA acyltransferase: MPOR_23200, MPOR_29400, MPOR_43110, MPOR_46540, ltp1.
- Glutaryl-CoA => Crotonoyl-CoA. Glutaryl-CoA + Electron-transferring flavoprotein <=> Crotonoyl-CoA + Reduced electron-transferring flavoprotein + CO2 (R02488, EC 1.3.8.6). Catalysed by glutaryl-CoA dehydrogenase: MPOR_27900.
- Crotonoyl-CoA => (S)-3-Hydroxybutanoyl-CoA. (S)-3-Hydroxybutanoyl-CoA <=> Crotonoyl-CoA + H2O (R03026, EC 4.2.1.17). Catalysed by enoyl-CoA hydratase: MPOR_47440, MPOR_42200, MPOR_30560, echA17 (MPOR_24200); 3-hydroxyacyl-CoA dehydrogenase / enoyl-CoA hydratase / 3-hydroxybutyryl-CoA epimerase: MPOR_51730.
- (S)-3-Hydroxybutanoyl-CoA => Acetoacetyl-CoA. (S)-3-Hydroxybutanoyl-CoA + NADP+ <=> Acetoacetyl-CoA + NADPH + H+ (R01976, EC 1.1.1.157). Catalysed by 3-hydroxybutyryl-CoA dehydrogenase: MPOR_11510.
- Acetoacetyl-CoA => Acetyl-CoA. 2 Acetyl-CoA <=> CoA + Acetoacetyl-CoA (R00238, EC 2.3.1.16, 2.3.1.9). Catalysed by acetyl-CoA C-acetyltransferase: MPOR_08030, MPOR_23080, MPOR_33900, MPOR_38020, MPOR_44030, MPOR_49980, MPOR_50540, MPOR_51740, MPOR_53230, MPOR_53570, fadA6 (MPOR_53700); acetyl-CoA acyltransferase: MPOR_23200, MPOR_29400, MPOR_43110, MPOR_46540, ltp1.

Compounds on the reference map, across all species:
Pyruvate; Acetyl-CoA; Oxaloacetate; Acetaldehyde; Catechol; Succinyl-CoA; Phenol; 4-Hydroxybenzoate; Benzoate; 2,3-Dihydroxybenzoate; 3,4-Dihydroxybenzoate; Acetoacetyl-CoA; Benzoyl-CoA; Glutaryl-CoA; Hydroquinone; 3-Hydroxybenzoate; 2-Hydroxy-2,4-pentadienoate; 2,5-Dihydroxybenzoate; 2-Hydroxymuconate semialdehyde; 3-Oxoadipate; Crotonoyl-CoA; Pimeloyl-CoA; (S)-3-Hydroxybutanoyl-CoA; 3-Carboxy-cis,cis-muconate; 2-Carboxy-2,5-dihydro-5-oxofuran-2-acetate; Benzene; Resorcinol; 2-Maleylacetate; 3-Oxoadipyl-CoA; Glutaconyl-1-CoA; cis,cis-Muconate; 2-Hydroxymuconate; 4-Methoxybenzoate; Benzene-1,2,4-triol; 4-Hydroxybenzoyl-CoA; gamma-Oxalocrotonate; 2-Oxo-2,3-dihydrofuran-5-acetate; 4-Hydroxy-2-oxopentanoate; 2-Pyrone-4,6-dicarboxylate; 3-Hydroxy-cis,cis-muconate; cis-1,2-Dihydrobenzene-1,2-diol; 4-Carboxy-4-hydroxy-2-oxoadipate; (1E,3E)-4-Hydroxybuta-1,3-diene-1,2,4-tricarboxylate; (1E)-4-Oxobut-1-ene-1,2,4-tricarboxylate; 3-Carboxy-2-hydroxymuconate semialdehyde; 4-Carboxy-2-hydroxymuconate semialdehyde; 3-Carboxy-2,5-dihydro-5-oxofuran-2-acetate; 2-Hydroxy-2-hydropyrone-4,6-dicarboxylate; Parapyruvate; 4-Methylene-2-oxoglutarate; (1R,6S)-1,6-Dihydroxycyclohexa-2,4-diene-1-carboxylate; Cyclohexa-1,5-diene-1-carbonyl-CoA; 2-Aminobenzenesulfonate; 3-Sulfocatechol; 3-Hydroxypimeloyl-CoA; 3-Oxopimeloyl-CoA; 6-Carboxyhex-2-enoyl-CoA; 6-Hydroxycyclohex-1-ene-1-carbonyl-CoA; Cyclohexa-2,5-diene-1-carbonyl-CoA; Cyclohexa-1,4-diene-1-carbonyl-CoA; Cyclohex-1-ene-1-carbonyl-CoA; 2-Hydroxycyclohexane-1-carbonyl-CoA; 2-Oxocyclohexane-1-carbonyl-CoA; 6-Oxocyclohex-1-ene-1-carbonyl-CoA; Cyclohexane-1-carboxylate; Cyclohexane-1-carbonyl-CoA; 5-Carboxy-2-pentenoyl-CoA; (S)-5-Oxo-2,5-dihydrofuran-2-acetate; 3,4-Didehydroadipyl-CoA; 3,4-Didehydroadipyl-CoA semialdehyde; 2,3-Epoxy-2,3-dihydrobenzoyl-CoA; 2,6-Dihydroxybenzoate

Related pathways:
- Glycolysis / Gluconeogenesis; Citrate cycle (TCA cycle); Tyrosine metabolism; Phenylalanine metabolism; Chlorocyclohexane and chlorobenzene degradation; Aminobenzoate degradation; Folate biosynthesis
